Amino acid metabolism > serine group amino acid biosynthesis > non-photorespiratory serine
Glycine max, MapMan bin assignment (MapMan store resource 533)

Identifier: 4.4.1
Parent bin: Amino acid metabolism > serine group amino acid biosynthesis
Child terms with annotated genes: Amino acid metabolism > serine group amino acid biosynthesis > non-photorespiratory serine > phosphoglycerate dehydrogenase (5); Amino acid metabolism > serine group amino acid biosynthesis > non-photorespiratory serine > phosphoserine aminotransferase (3); Amino acid metabolism > serine group amino acid biosynthesis > non-photorespiratory serine > phosphoserine phosphatase (2)

Amino acid metabolism > serine group amino acid biosynthesis > non-photorespiratory serine > phosphoglycerate dehydrogenase (5):
- LOC100793819 (D-3-phosphoglycerate dehydrogenase 2, chloroplastic)
- LOC100806526 (D-3-phosphoglycerate dehydrogenase 2, chloroplastic)
- LOC100808771 (D-3-phosphoglycerate dehydrogenase 1, chloroplastic)
- LOC100817949 (D-3-phosphoglycerate dehydrogenase 2, chloroplastic)
- LOC100819264 (D-3-phosphoglycerate dehydrogenase 3, chloroplastic)

Amino acid metabolism > serine group amino acid biosynthesis > non-photorespiratory serine > phosphoserine aminotransferase (3):
- LOC100779355 (phosphoserine aminotransferase 1, chloroplastic)
- LOC100798600 (phosphoserine aminotransferase 1, chloroplastic)
- LOC100795286 (phosphoserine aminotransferase 2, chloroplastic)

Amino acid metabolism > serine group amino acid biosynthesis > non-photorespiratory serine > phosphoserine phosphatase (2):
LOC100789869, LOC100814193
